Inositol phosphate metabolism - Enterococcus silesiacus
KEGG pathway ess00562
Organism: Enterococcus silesiacus (Prokaryotes > Bacteria > Bacilli > Enterococcus)
Genes are placed on KEGG's reference pathway by orthology. The organism may not use every step.
Class: Metabolism > Carbohydrate metabolism

Reactions
- 1D-myo-Inositol 3-phosphate => myo-Inositol. 1D-myo-Inositol 3-phosphate + H2O <=> myo-Inositol + Orthophosphate (R01187, EC 3.1.3.25). Catalysed by myo-inositol-1(or 4)-monophosphatase: ATZ33_03005.
- Inositol 1-phosphate => myo-Inositol. Inositol 1-phosphate + H2O <=> myo-Inositol + Orthophosphate (R01185, EC 3.1.3.25). Catalysed by myo-inositol-1(or 4)-monophosphatase: ATZ33_03005.
- myo-Inositol <=> 2,4,6/3,5-Pentahydroxycyclohexanone. myo-Inositol + NAD+ <=> 2,4,6/3,5-Pentahydroxycyclohexanone + NADH + H+ (R01183, EC 1.1.1.18). Catalysed by myo-inositol 2-dehydrogenase / D-chiro-inositol 1-dehydrogenase: ATZ33_11465, ATZ33_11470.
- 2,4,6/3,5-Pentahydroxycyclohexanone <=> 3D-3,5/4-Trihydroxycyclohexane-1,2-dione. 2,4,6/3,5-Pentahydroxycyclohexanone <=> 3D-3,5/4-Trihydroxycyclohexane-1,2-dione + H2O (R02782, EC 4.2.1.44). Catalysed by inosose dehydratase: ATZ33_11460.
- 3D-3,5/4-Trihydroxycyclohexane-1,2-dione => 5-Deoxy-D-glucuronate. 3D-3,5/4-Trihydroxycyclohexane-1,2-dione + H2O <=> 5-Deoxy-D-glucuronate (R08603, EC 3.7.1.22). Catalysed by 3D-(3,5/4)-trihydroxycyclohexane-1,2-dione acylhydrolase (decyclizing): ATZ33_11475.
- 5-Deoxy-D-glucuronate <=> 2-Deoxy-5-keto-D-gluconic acid (R08503, EC 5.3.1.30). Catalysed by 5-deoxy-glucuronate isomerase: ATZ33_11485.
- 2-Deoxy-5-keto-D-gluconic acid => 2-Deoxy-5-keto-D-gluconic acid 6-phosphate. 2-Deoxy-5-keto-D-gluconic acid + ATP <=> 2-Deoxy-5-keto-D-gluconic acid 6-phosphate + ADP (R05661, EC 2.7.1.92). Catalysed by 5-dehydro-2-deoxygluconokinase: ATZ33_11480.
- 3-Oxopropanoate => Acetyl-CoA. 3-Oxopropanoate + CoA + NAD+ <=> Acetyl-CoA + CO2 + NADH + H+ (R00705, EC 1.2.1.18, 1.2.1.27). Catalysed by malonate-semialdehyde dehydrogenase (acetylating) / methylmalonate-semialdehyde dehydrogenase: ATZ33_11490.
- 3-Oxopropanoate => Acetyl-CoA. 3-Oxopropanoate + CoA + NADP+ <=> Acetyl-CoA + CO2 + NADPH + H+ (R00706, EC 1.2.1.18). Catalysed by malonate-semialdehyde dehydrogenase (acetylating) / methylmalonate-semialdehyde dehydrogenase: ATZ33_11490.
- Glycerone phosphate => D-Glyceraldehyde 3-phosphate. D-Glyceraldehyde 3-phosphate <=> Glycerone phosphate (R01015, EC 5.3.1.1). Catalysed by triosephosphate isomerase (TIM): tpiA (ATZ33_00645), ATZ33_03705.
- myo-Inositol 4-phosphate => myo-Inositol. myo-Inositol 4-phosphate + H2O <=> myo-Inositol + Orthophosphate (R01186, EC 3.1.3.25). Catalysed by myo-inositol-1(or 4)-monophosphatase: ATZ33_03005.
- 1D-chiro-Inositol <=> 1-Keto-D-chiro-inositol. 1D-chiro-Inositol + NAD+ <=> 1-Keto-D-chiro-inositol + NADH + H+ (R09951, EC 1.1.1.369). Catalysed by myo-inositol 2-dehydrogenase / D-chiro-inositol 1-dehydrogenase: ATZ33_11465, ATZ33_11470.
